Riboflavin biosynthesis in Anaerocolumna cellulosilytica

Class: Cofactor biosynthesis. Proteins placed by automatic annotation (unreviewed entries).

Sub-pathway: 2-hydroxy-3-oxobutyl phosphate from D-ribulose 5-phosphate
Step 1 of 1: 3,4-dihydroxy-2-butanone-4-phosphate synthase (EC 4.1.99.12); GTP cyclohydrolase II (EC 3.5.4.25). Genes: ribA (acsn021_07290, A0A6S6R1I1)
  D-ribulose 5-phosphate = (2S)-2-hydroxy-3-oxobutyl phosphate + formate + H(+) [RHEA:18457]
  GTP + 4 H2O = 2,5-diamino-6-hydroxy-4-(5-phosphoribosylamino)-pyrimidine + formate + 2 phosphate + 3 H(+) [RHEA:23704]

Sub-pathway: 5-amino-6-(D-ribitylamino)uracil from GTP
Step 2 of 4: diaminohydroxyphosphoribosylaminopyrimidine deaminase (EC 3.5.4.26); 5-amino-6-(5-phosphoribosylamino)uracil reductase (EC 1.1.1.193). Genes: ribD (acsn021_07310, A0A6S6R0T9)
  2,5-diamino-6-hydroxy-4-(5-phosphoribosylamino)-pyrimidine + H2O + H(+) = 5-amino-6-(5-phospho-D-ribosylamino)uracil + NH4(+) [RHEA:21868]
  5-amino-6-(5-phospho-D-ribitylamino)uracil + NADP(+) = 5-amino-6-(5-phospho-D-ribosylamino)uracil + NADPH + H(+) [RHEA:17845]

Sub-pathway: riboflavin from 2-hydroxy-3-oxobutyl phosphate and 5-amino-6-(D-ribitylamino)uracil
Step 1 of 2: 6,7-dimethyl-8-ribityllumazine synthase (EC 2.5.1.78). Genes: ribH (acsn021_07280, A0A6S6QVQ9)
  (2S)-2-hydroxy-3-oxobutyl phosphate + 5-amino-6-(D-ribitylamino)uracil = 6,7-dimethyl-8-(1-D-ribityl)lumazine + phosphate + 2 H2O + H(+) [RHEA:26152]
